Pathway: Phenylalanine metabolism - Gardnerella piotii
KEGG pathway gpt00360
Organism: Gardnerella piotii (Prokaryotes > Bacteria > Actinomycetota > Gardnerella)
The steps and any description are KEGG's general ones. This genome's genes are matched to them by orthology.
Only part of this genome's gene assignments is listed here.
Class: Metabolism > Amino acid metabolism

Reactions:
  Phenylpyruvate <=> L-Phenylalanine. L-Phenylalanine + 2-Oxoglutarate <=> Phenylpyruvate + L-Glutamate (R00694, EC 2.6.1.1, 2.6.1.9). Catalysed by aspartate aminotransferase: K9E43_02380; histidinol-phosphate aminotransferase: hisC (K9E43_04160).
